3-deoxy-D-manno-octulosonate biosynthesis in Chryseotalea sanaruensis

Class: Carbohydrate biosynthesis. Proteins placed by automatic annotation (unreviewed entries).

Sub-pathway: 3-deoxy-D-manno-octulosonate from D-ribulose 5-phosphate
Step 2 of 3: 3-deoxy-8-phosphooctulonate synthase (EC 2.5.1.55). Genes: kdsA (SanaruYs_08420, A0A401U6W6)
  D-arabinose 5-phosphate + phosphoenolpyruvate + H2O = 3-deoxy-alpha-D-manno-2-octulosonate-8-phosphate + phosphate [RHEA:14053]
